MapMan bin: RNA processing > pre-mRNA splicing > U2-type-intron-specific major spliceosome > U1 small nuclear ribonucleoprotein particle (snRNP) > protein factor (U1A)
Species: Carica papaya
Database: MapMan bin assignment (PLAZA 5.0)
Identifier: 16.2.1.1.2
Parent bin: RNA processing > pre-mRNA splicing > U2-type-intron-specific major spliceosome > U1 small nuclear ribonucleoprotein particle (snRNP)

Genes assigned to this bin (1):
- Cpa.g.sc9.252
